MapMan bin: RNA biosynthesis > transcriptional regulation > C2C2 transcription factor superfamily
Species: Chenopodium quinoa
Database: MapMan bin assignment (PLAZA 5.0)
Identifier: 15.5.1
Parent bin: RNA biosynthesis > transcriptional regulation
Child terms with annotated genes: RNA biosynthesis > transcriptional regulation > C2C2 transcription factor superfamily > transcription factor (BBX-DBB) (10); RNA biosynthesis > transcriptional regulation > C2C2 transcription factor superfamily > transcription factor (BBX-CO) (18); RNA biosynthesis > transcriptional regulation > C2C2 transcription factor superfamily > GATA trancription factor families (30); RNA biosynthesis > transcriptional regulation > C2C2 transcription factor superfamily > transcription factor (YABBY) (10); RNA biosynthesis > transcriptional regulation > C2C2 transcription factor superfamily > transcription factor (DOF) (38)

RNA biosynthesis > transcriptional regulation > C2C2 transcription factor superfamily > transcription factor (BBX-DBB) (10):
AUR62010390, AUR62010415, AUR62016801, AUR62034563, AUR62039579, LOC110705180, LOC110717368, LOC110724724, LOC110737854, LOC110738796

RNA biosynthesis > transcriptional regulation > C2C2 transcription factor superfamily > transcription factor (BBX-CO) (18):
- AUR62002867
- AUR62012114
- AUR62023118
- AUR62030486
- AUR62035221
- AUR62039984
- LOC110691207 (zinc finger protein CONSTANS-LIKE 4-like)
- LOC110694210 (putative zinc finger protein At1g68190)
- LOC110697837 (zinc finger protein CONSTANS-LIKE 13-like)
- LOC110705731 (zinc finger protein CONSTANS-LIKE 2-like)
- LOC110711822 (zinc finger protein CONSTANS-LIKE 10-like)
- LOC110716389 (putative zinc finger protein At1g68190)
- LOC110720851 (zinc finger protein CONSTANS-LIKE 4-like)
- LOC110721084 (zinc finger protein CONSTANS-LIKE 5-like)
- LOC110722328 (protein CHLOROPLAST IMPORT APPARATUS 2-like)
- LOC110727828 (zinc finger protein CONSTANS-LIKE 13-like)
- LOC110733919 (zinc finger protein CONSTANS-LIKE 6-like)
- LOC110740298 (zinc finger protein CONSTANS-LIKE 10-like)

RNA biosynthesis > transcriptional regulation > C2C2 transcription factor superfamily > GATA trancription factor families (30):
LOC110724651, AUR62010403, LOC110691215, AUR62009149, AUR62010402, LOC110709809, AUR62014365, AUR62042441, LOC110740066, AUR62009265, AUR62033578, LOC110705169, LOC110719250, LOC110732410, AUR62022078, AUR62004058, AUR62022183, LOC110692682, AUR62030939, AUR62025648, LOC110730305, AUR62017032, LOC110705171, AUR62008744, LOC110729852,
LOC110709806, LOC110709410, AUR62007572, AUR62007787, AUR62001356

RNA biosynthesis > transcriptional regulation > C2C2 transcription factor superfamily > transcription factor (YABBY) (10):
AUR62004175, LOC110685646, AUR62043760, LOC110696172, LOC110725620, AUR62011149, LOC110688184, AUR62039930, AUR62007472, LOC110683551

RNA biosynthesis > transcriptional regulation > C2C2 transcription factor superfamily > transcription factor (DOF) (38):
- AUR62001807
- AUR62001970
- AUR62001976
- AUR62003691
- AUR62003828
- AUR62003833
- AUR62004520
- AUR62006501
- AUR62007029
- AUR62008205
- AUR62009593
- AUR62014301
- AUR62014841
- AUR62014843
- AUR62016967
- AUR62017040
- AUR62018002
- AUR62022735
- AUR62025032
- AUR62026763
- AUR62027677
- AUR62030727
- AUR62030958
- AUR62031206
- AUR62032799
- AUR62034094
- AUR62034427
- AUR62036367
- AUR62036527
- AUR62039802
- LOC110699588 (dof zinc finger protein DOF3.1-like)
- LOC110700605 (cyclic dof factor 3-like)
- LOC110706252 (dof zinc finger protein DOF3.6-like)
- LOC110706778 (dof zinc finger protein DOF3.2-like)
- LOC110712745 (cyclic dof factor 1-like)
- LOC110725807 (dof zinc finger protein DOF1.2-like)
- LOC110726443 (cyclic dof factor 3-like)
- LOC110738140 (dof zinc finger protein DOF3.1-like)
